Organism: Homo sapiens
Evidence: text mining, prediction, high-throughput screens or automatic expansion of pathway diagrams; not curated as such by hand

Text-mined or predicted regulation:
Transcription factors without a cited paper, each regulates transcription of [this gene product]: CEBPA, E2F1, FOXA1, GATA3, HNF4A, TFAP2C [PAZAR, DoRothEA confidence D]; CTCF [ENCODE-proximal, PAZAR, DoRothEA confidence D]; SNAPC4 [ReMap, DoRothEA confidence D]

Target: L2HGDH
Identifier: Q9H9P8
Protein name: L-2-hydroxyglutarate dehydrogenase, mitochondrial